# Solute transport > carrier-mediated transport > MFS superfamily > OCT family > organic cation transporter (OCT)

Organism: Salvia bowleyana
Source: MapMan bin assignment (PLAZA 5.0)

Genes assigned to this bin (5):
- SalBow5G5338
- SalBow6G0987
- SalBow8G2429
- SalBow8G3713
- SalBow6G6770

Identifier: 24.2.2.3.2
Parent bin: Solute transport > carrier-mediated transport > MFS superfamily > OCT family
